MapMan bin: Vesicle trafficking > exocytic trafficking > secretory vesicle trafficking
Species: Sorghum bicolor
Database: MapMan bin assignment (PLAZA 5.0)
Identifier: 22.5.3
Parent bin: Vesicle trafficking > exocytic trafficking
Child terms with annotated genes: Vesicle trafficking > exocytic trafficking > secretory vesicle trafficking > membrane trafficking factor (GFS9) (2); Vesicle trafficking > exocytic trafficking > secretory vesicle trafficking > ECHIDNA-YIP trafficking complex (5)

Vesicle trafficking > exocytic trafficking > secretory vesicle trafficking > membrane trafficking factor (GFS9) (2):
- LOC8079737 (uncharacterized LOC8079737)
- LOC8085777 (uncharacterized LOC8085777)

Vesicle trafficking > exocytic trafficking > secretory vesicle trafficking > ECHIDNA-YIP trafficking complex (5):
LOC8058516, LOC8062380, LOC8080915, LOC8084812, LOC8086318
